# ABC transporters - Elusimicrobium minutum
KEGG pathway emi02010
Organism: Elusimicrobium minutum (Prokaryotes > Bacteria > Elusimicrobiota > Elusimicrobium)
Projected from a reference pathway through KEGG orthologs, so not all of it need apply to this organism.
Class: Environmental Information Processing > Membrane transport

The ATP-binding cassette (ABC) transporters form one of the largest known protein families, and are widespread in bacteria, archaea, and eukaryotes. They couple ATP hydrolysis to active transport of a wide variety of substrates such as ions, sugars, lipids, sterols, peptides, proteins, and drugs. The structure of a prokaryotic ABC transporter usually consists of three components; typically two integral membrane proteins each having six transmembrane segments, two peripheral proteins that bind and hydrolyze ATP, and a periplasmic (or lipoprotein) substrate-binding protein. Many of the genes for the three components form operons as in fact observed in many bacterial and archaeal genomes. On the other hand, in a typical eukaryotic ABC transporter, the membrane spanning protein and the ATP-binding protein are fused, forming a multi-domain protein with the membrane-spanning domain (MSD) and the nucleotide-binding domain (NBD).

Interactions and regulation (reference wiring, genes placed by orthology)
* Key: -> activation, -| inhibition, => induced expression, =| repressed expression, --- binding, -+- dissociation, ..> indirect effect, -/- lost interaction, ... state change.
* Lipoprotein is linked to the complex of Emin_1311 [lolD] + Emin_1310 [lolC_E_F] (relation type not given)
* Lipopolysaccharide is linked to the complex of Emin_0588 [lptB] + Emin_0112 [lptG] + Emin_0111 [lptF] (relation type not given)
* Phospholipid is linked to the complex of Emin_0328 [mlaF] + Emin_0327 [mlaE] + Emin_0329 [mlaD] (relation type not given)

Genes
* Emin_0329: ABC-type transport system involved in resistance to organic solvents, periplasmic component [K02067]
* Emin_0327: ABC transporter related [K02066]
* Emin_0328: ABC transporter related [K02065]
* Emin_1310: Putative lipoprotein releasing system [K09808]
* Emin_1311: Putative lipoprotein-releasing system [K09810; EC 7.6.2.-]
* Emin_0111: Permease YjgP/YjgQ family protein [K07091]
* Emin_0112: Permease YjgP/YjgQ family protein [K11720]
* Emin_0588: Leucine/isoleucine/valine porter [K06861; EC 7.5.2.5]
* Emin_0879: ABC-type multidrug transport system [K14698; EC 7.-.-.-]
* Emin_0880: ABC-type multidrug transport system [K14699; EC 7.-.-.-]
* Emin_0888: ABC transporter [K11085; EC 7.5.2.6]
